# Phosphotransferase system (PTS) - Psychromonas sp. CNPT3
KEGG pathway psy02060
Organism: Psychromonas sp. CNPT3 (Prokaryotes > Bacteria > other Gammaproteobacteria > Psychromonas)
Projected from a reference pathway through KEGG orthologs, so not all of it need apply to this organism.
Class: Environmental Information Processing > Membrane transport

[Interactions and regulation (reference wiring, genes placed by orthology)]
  Key: -> activation, -| inhibition, => induced expression, =| repressed expression, --- binding, -+- dissociation, ..> indirect effect, -/- lost interaction, ... state change.
  PCNPT3_07115 [ptsI] -> PCNPT3_07110 [ptsH] (phosphorylation)
  PCNPT3_07110 [ptsH] -> the complex of PCNPT3_07120 [crr] + PCNPT3_08220 [ptsG]; PCNPT3_11145 [nagE]; PCNPT3_07120 [crr]; the complex of murP + PCNPT3_07120 [crr]; the complex of PCNPT3_10335 [agaV]/PCNPT3_11910 [agaV] + PCNPT3_10325 [agaE]/PCNPT3_11895 [agaE] + PCNPT3_10330 [agaW]/PCNPT3_11905 [agaW] + PCNPT3_10320 [agaF]/PCNPT3_11890 [agaF]; PCNPT3_10320 [agaF]/PCNPT3_11890 [agaF] (phosphorylation)
  The complex of PCNPT3_07120 [crr] + PCNPT3_08220 [ptsG] is linked to D-Glucose 6-phosphate (relation type not given)
  PCNPT3_11145 [nagE] is linked to N-Acetyl-D-glucosamine 6-phosphate (relation type not given)
  PCNPT3_07120 [crr] is linked to Maltose 6'-phosphate/D-Glucose 6-phosphate (relation type not given)
  PCNPT3_07120 [crr] is linked to Arbutin 6-phosphate/Salicin 6-phosphate/6-Phospho-beta-D-glucosyl-(1,4)-D-glucose (relation type not given)
  PCNPT3_10320 [agaF]/PCNPT3_11890 [agaF] is linked to D-Galactosamine 6-phosphate (relation type not given)
  The complex of PCNPT3_10335 [agaV]/PCNPT3_11910 [agaV] + PCNPT3_10325 [agaE]/PCNPT3_11895 [agaE] + PCNPT3_10330 [agaW]/PCNPT3_11905 [agaW] + PCNPT3_10320 [agaF]/PCNPT3_11890 [agaF] is linked to N-Acetyl-D-galactosamine 6-phosphate (relation type not given)
  The complex of murP + PCNPT3_07120 [crr] is linked to N-Acetylmuramic acid 6-phosphate (relation type not given)
  PCNPT3_07120 [crr] is linked to alpha,alpha'-Trehalose 6-phosphate (relation type not given)
  PCNPT3_07115 [ptsI] -> PCNPT3_01200 [fruB]/PCNPT3_07110 [ptsH] (phosphorylation)
  PCNPT3_01200 [fruB]/PCNPT3_07110 [ptsH] -> PCNPT3_01210 [fruA]/PCNPT3_00985 [fruAb] (phosphorylation)
  D-Glucose is linked to the complex of PCNPT3_07120 [crr] + PCNPT3_08220 [ptsG] (relation type not given)
  PCNPT3_01205 [fruK] is linked to beta-D-Fructose 1,6-bisphosphate (relation type not given)
  N-Acetyl-D-glucosamine is linked to PCNPT3_11145 [nagE] (relation type not given)
  Maltose/D-Glucose is linked to PCNPT3_07120 [crr] (relation type not given)
  Arbutin/Salicin/Cellobiose is linked to PCNPT3_07120 [crr] (relation type not given)
  N-Acetyl-D-galactosamine is linked to the complex of PCNPT3_10335 [agaV]/PCNPT3_11910 [agaV] + PCNPT3_10325 [agaE]/PCNPT3_11895 [agaE] + PCNPT3_10330 [agaW]/PCNPT3_11905 [agaW] + PCNPT3_10320 [agaF]/PCNPT3_11890 [agaF] (relation type not given)
  D-Galactosamine is linked to PCNPT3_10320 [agaF]/PCNPT3_11890 [agaF] (relation type not given)
  Nitrogen is linked to PCNPT3_00980 [ptsN]/PCNPT3_09795 [ptsN] (relation type not given)
  alpha,alpha-Trehalose is linked to PCNPT3_07120 [crr] (relation type not given)
  N-Acetylmuramate is linked to the complex of murP + PCNPT3_07120 [crr] (relation type not given)

[Genes]
  PCNPT3_07115: phosphoenolpyruvate-protein phosphotransferase [K08483; EC 2.7.3.9]
  PCNPT3_07110: phosphotransferase system, phosphocarrier protein HPr [K02784]
  PCNPT3_07120: PTS system glucose-specific transporter [K02777; EC 2.7.1.-]
  PCNPT3_08220: PTS glucose-specific subunit IIBC [K02779; EC 2.7.1.199]
  PCNPT3_11145: PTS system N-acetylglucosamine-specific transporter subunit IIBC [K02804; EC 2.7.1.193]
  murP (PCNPT3_07835): PTS system N-acetylmuramic acid transporter subunits IIBC [K11192; EC 2.7.1.192]
  PCNPT3_10320: PTS system, N-acetylgalactosamine-specific IIA component [K02744; EC 2.7.1.-]
  PCNPT3_11890: N-acetyl-galactosamine [K02744; EC 2.7.1.-]
  PCNPT3_10335: PTS system N-acetylgalactosamine-specific transporter subunit IIB [K02745; EC 2.7.1.-]
  PCNPT3_11910: PTS system N-acetylgalactosamine-specific transporter subunit IIB [K02745; EC 2.7.1.-]
  PCNPT3_10330: PTS system N-acetylgalactosamine-specific transporter subunit IIC [K02746]
  PCNPT3_11905: PTS system N-acetylgalactosamine-specific transporter subunit IIC [K02746]
  PCNPT3_10325: PTS system, N-acetylgalactosamine-specific IID component [K02747]
  PCNPT3_11895: PTS system N-acetylgalactosamine-specific transporter subunit IID [K02747]
  PCNPT3_01200: bifunctional PTS system fructose-specific transporter subunit IIA/HPr protein [K11183; EC 2.7.1.202]
  PCNPT3_01210: PTS system, fructose-specific IIBC component [K02770; EC 2.7.1.202]
  PCNPT3_00985: phosphotransferase system fructose-specific component IIB [K02769; EC 2.7.1.202]
  PCNPT3_01205: 1-phosphofructokinase [K00882; EC 2.7.1.56]
  PCNPT3_00980: PTS system, IIA component [K02806; EC 2.7.1.-]
  PCNPT3_09795: putative PTS IIA-like nitrogen-regulatory protein PtsN [K02806; EC 2.7.1.-]
